CDP-diacylglycerol biosynthesis in Photorhabdus temperata J3

Class: Phospholipid metabolism. Proteins placed by automatic annotation (unreviewed entries).

Sub-pathway: CDP-diacylglycerol from sn-glycerol 3-phosphate
Step 1 of 3: glycerol-3-phosphate 1-O-acyltransferase (EC 2.3.1.15). Genes: plsB (O185_09295, U7QZ46)
  sn-glycerol 3-phosphate + an acyl-CoA = a 1-acyl-sn-glycero-3-phosphate + CoA [RHEA:15325]
Step 2 of 3: 1-acylglycerol-3-phosphate O-acyltransferase (EC 2.3.1.51). Genes: O185_02710 (U7R476)
  a 1-acyl-sn-glycero-3-phosphate + an acyl-CoA = a 1,2-diacyl-sn-glycero-3-phosphate + CoA [RHEA:19709]
Step 3 of 3: phosphatidate cytidylyltransferase (EC 2.7.7.41). Genes: O185_11395 (U7R0M3)
  a 1,2-diacyl-sn-glycero-3-phosphate + CTP + H(+) = a CDP-1,2-diacyl-sn-glycerol + diphosphate [RHEA:16229]
